Naphthalene degradation - Pantoea eucalypti
KEGG pathway pey00626
Organism: Pantoea eucalypti (Prokaryotes > Bacteria > Enterobacteria > Pantoea)
Projected from a reference pathway through KEGG orthologs, so not all of it need apply to this organism.
Class: Metabolism > Xenobiotics biodegradation and metabolism

Reactions
- 1-Hydroxymethylnaphthalene => 1-Naphthaldehyde. 1-Hydroxymethylnaphthalene + NAD+ <=> 1-Naphthaldehyde + NADH + H+ (R06917, EC 1.1.1.1). Catalysed by S-(hydroxymethyl)glutathione dehydrogenase / alcohol dehydrogenase: EE896_06520; acetaldehyde dehydrogenase / alcohol dehydrogenase: adhE (EE896_08755); alcohol dehydrogenase, propanol-preferring: adhP (EE896_08315).
- (2-Naphthyl)methanol => 2-Naphthaldehyde. (2-Naphthyl)methanol + NAD+ <=> 2-Naphthaldehyde + NADH + H+ (R06927, EC 1.1.1.1). Catalysed by S-(hydroxymethyl)glutathione dehydrogenase / alcohol dehydrogenase: EE896_06520; acetaldehyde dehydrogenase / alcohol dehydrogenase: adhE; alcohol dehydrogenase, propanol-preferring: adhP.
